Organism: Zea mays
Source: MaizeCyc Gramene table (computationally predicted pathway/genome database)

Reactions in order:
1. L-valine + 2-oxoglutarate <=> L-glutamate + 3-methyl-2-oxobutanoate (EC 2.6.1.42)
   enzyme: Tryptophan transaminase, encoded by GBWI-62825, GBWI-73462, GBWI-54596, GBWI-62956
   enzyme: Branched-chain-amino-acid transaminase, encoded by GBWI-54090, GBWI-83014, GBWI-76168, GBWI-54092, GBWI-66753, GBWI-78050, GBWI-84228, GBWI-83747
2. a 5,10-methylenetetrahydrofolate + 3-methyl-2-oxobutanoate + H2O => 2-dehydropantoate + a tetrahydrofolate (EC 2.1.2.11)
   enzyme: 3-methyl-2-oxobutanoate hydroxymethyltransferase, encoded by GBWI-54796
3. 2-dehydropantoate + NADPH + H+ => (R)-pantoate + NADP+ (EC 1.1.1.169)
   enzyme: Glycerol-3-phosphate dehydrogenase (NAD(+)), encoded by GBWI-58255
   enzyme: 2-dehydropantoate 2-reductase, encoded by GBWI-70080
   enzyme: 2-oxoisovalerate dehydrogenase (acylating), encoded by GBWI-48748
4. β-alanine + (R)-pantoate + ATP => H+ + (R)-pantothenate + diphosphate + AMP (EC 6.3.2.1)
   enzyme: Pantoate--beta-alanine ligase, encoded by GBWI-88128

Genes (17): GBWI-62825, GBWI-73462, GBWI-54596, GBWI-54090, GBWI-83014, GBWI-76168, GBWI-54092, GBWI-66753, GBWI-78050, GBWI-62956, GBWI-84228, GBWI-83747, GBWI-54796, GBWI-58255, GBWI-70080, GBWI-48748, GBWI-88128

This is the pathway pantothenate biosynthesis I

Identifier: PWY-3921
Pathway class: Phosphopantothenate Biosynthesis; Vitamin Biosynthesis
Linked pathways: (R)-pantothenate -> coenzyme A biosynthesis; L-valine -> valine biosynthesis; β-alanine -> uracil degradation II (reductive) -> β-alanine biosynthesis I -> β-alanine biosynthesis II
Expected taxonomic range: Viridiplantae
Evidence in the reference record: computational
